MapMan bin: RNA processing > RNA modification > tRNA maturation > tRNA methylation > TRM7-TRM732/TRM734 tRNA cytidine/guanine-methyltransferase complex > component TRM7
Species: Marchantia polymorpha
Database: MapMan bin assignment (MapMan store resource 538)
Identifier: 16.2.4.12.2.1
Parent bin: RNA processing > RNA modification > tRNA maturation > tRNA methylation > TRM7-TRM732/TRM734 tRNA cytidine/guanine-methyltransferase complex

Genes assigned to this bin (1):
- mapoly0067s0013
